O-Antigen repeat unit biosynthesis - Vibrio europaeus
KEGG pathway veu00542
Organism: Vibrio europaeus (Prokaryotes > Bacteria > other Gammaproteobacteria > Vibrio)
Derived from the reference map by orthology, which does not show that the pathway is active here.
Class: Metabolism > Glycan biosynthesis and metabolism

O-antigen is a repetitive glycan polymer synthesized as the most variable part in the lipopolysaccharide (LPS) biosynthesis (map00541). Structural diversity of O-antigen repeat units results from genetic diversity as summarized here for completely sequenced Escherichia coli genomes, many of which are for pathogenic strains.

Genes:
wecA (IXK98_07235): UDP-N-acetylglucosamine--undecaprenyl-phosphate N-acetylglucosaminephosphotransferase [K02851; EC 2.7.8.33, 2.7.8.35]
